# Cell cycle organisation > cell cycle control > cyclin-dependent regulation > cyclin activities > cyclin (CYCA)

Organism: Davidia involucrata
Source: MapMan bin assignment (PLAZA 5.0)

Genes assigned to this bin (7):
Dinv14655, Dinv14656, Dinv15776, Dinv30537, Dinv35912, Dinv38067, Dinv39255

Identifier: 13.1.1.1.1
Parent bin: Cell cycle organisation > cell cycle control > cyclin-dependent regulation > cyclin activities
